DTTP biosynthesis in Liparis tanakae

Class: Pyrimidine metabolism. Proteins placed by automatic annotation (unreviewed entries).

Member: thymidylate synthase (EC 2.1.1.45). Genes: Tyms (EYF80_023990, A0A4Z2HJ54)
  dUMP + (6R)-5,10-methylene-5,6,7,8-tetrahydrofolate = 7,8-dihydrofolate + dTMP [RHEA:12104]
